Organism: Homo sapiens
Evidence: text mining, prediction, high-throughput screens or automatic expansion of pathway diagrams; not curated as such by hand

Text-mined or predicted regulation:
MAFB (Transcription factor MafB) induces transcription of [this gene product] [GEREDB; PMID 16127159]
SPIC (Transcription factor Spi-C) induces transcription of [this gene product] [GEREDB; PMID 16127159]
THRA (Thyroid hormone receptor alpha) induces transcription of [this gene product] [ExTRI; PMID 8469235]
THRB (Thyroid hormone receptor beta) induces transcription of [this gene product] [ExTRI; PMID 9174159]
YBX1 (Y-box-binding protein 1) induces transcription of [this gene product] [ExTRI; PMID 15702969]
Transcription factors without a cited paper, each regulates transcription of [this gene product]: CEBPA, ETS1, ETV4, SP1, SPI1 [RegNetwork, TRED, DoRothEA confidence D]; FOXA1, GATA3, STAT1 [PAZAR, DoRothEA confidence D]

Target: MMP12
Identifier: P39900
Protein name: Macrophage metalloelastase